A KEGG organism pathway
Organism: Nocardia arthritidis (Prokaryotes > Bacteria > Actinomycetota > Nocardia)
Projected from a reference pathway through KEGG orthologs, so not all of it need apply to this organism.

Reaction sequence 1 (genes listed for only part of it)
1) GTP => 2,5-Diamino-6-(5-phospho-D-ribosylamino)pyrimidin-4(3H)-one. GTP + 4 H2O <=> Formate + 2,5-Diamino-6-(5-phospho-D-ribosylamino)pyrimidin-4(3H)-one + 2 Orthophosphate (R00425, EC 3.5.4.25). Catalysed by GTP cyclohydrolase II: ribA (F5544_22465); 3,4-dihydroxy 2-butanone 4-phosphate synthase / GTP cyclohydrolase II: F5544_27765.
2) 2,5-Diamino-6-(5-phospho-D-ribosylamino)pyrimidin-4(3H)-one => 5-Amino-6-(5'-phosphoribosylamino)uracil. Reaction R03459. No gene is listed for this step.
3) 5-Amino-6-(5'-phosphoribosylamino)uracil => 5-Amino-6-(5'-phospho-D-ribitylamino)uracil. Reaction R03458. No gene is listed for this step.
4) 5-Amino-6-(5'-phospho-D-ribitylamino)uracil => 5-Amino-6-(1-D-ribitylamino)uracil. Reaction R07280. No gene is listed for this step.
5) New starting compound: D-Ribulose 5-phosphate => L-3,4-Dihydroxybutan-2-one 4-phosphate. D-Ribulose 5-phosphate <=> L-3,4-Dihydroxybutan-2-one 4-phosphate + Formate (R07281, EC 4.1.99.12). Catalysed by 3,4-dihydroxy 2-butanone 4-phosphate synthase / GTP cyclohydrolase II: F5544_27765.
6) 5-Amino-6-(1-D-ribitylamino)uracil + L-3,4-Dihydroxybutan-2-one 4-phosphate => 6,7-Dimethyl-8-(D-ribityl)lumazine. 5-Amino-6-(1-D-ribitylamino)uracil + L-3,4-Dihydroxybutan-2-one 4-phosphate <=> 6,7-Dimethyl-8-(D-ribityl)lumazine + 2 H2O + Orthophosphate (R04457, EC 2.5.1.78). Catalysed by 6,7-dimethyl-8-ribityllumazine synthase: F5544_09390, F5544_27760.
7) 6,7-Dimethyl-8-(D-ribityl)lumazine => Riboflavin. 2 6,7-Dimethyl-8-(D-ribityl)lumazine <=> Riboflavin + 5-Amino-6-(1-D-ribitylamino)uracil (R00066, EC 2.5.1.9). Catalysed by riboflavin synthase: F5544_27770.
8) Riboflavin => FMN. ATP + Riboflavin <=> ADP + FMN (R00549, EC 2.7.1.26). Catalysed by riboflavin kinase / FMN adenylyltransferase: F5544_32290.
9) FMN => FAD. ATP + FMN <=> Diphosphate + FAD (R00161, EC 2.7.7.2). Catalysed by riboflavin kinase / FMN adenylyltransferase: F5544_32290.

Further reactions
- FMN => Riboflavin. FMN + H2O <=> Riboflavin + Orthophosphate (R00548, EC 3.1.3.2). Catalysed by tartrate-resistant acid phosphatase type 5: F5544_36075.
- Reduced FMN => Dimethylbenzimidazole. Reduced FMN + Oxygen <=> Dimethylbenzimidazole + D-Erythrose 4-phosphate + H2O (R09083, EC 1.13.11.79). Catalysed by 5,6-dimethylbenzimidazole synthase: bluB (F5544_36950).
- FMN => Reduced FMN. Reduced FMN + NADP+ <=> FMN + NADPH + H+ (R05706, EC 1.5.1.38). Catalysed by FMN reductase: F5544_08225, F5544_43650.

Compounds on the reference map, across all species
FAD; GTP; FMN; D-Ribulose 5-phosphate; Dimethylallyl diphosphate; Riboflavin; Ribitol; Reduced riboflavin; 5-Amino-6-(5'-phosphoribosylamino)uracil; 2,5-Diamino-6-(5-phospho-D-ribosylamino)pyrimidin-4(3H)-one; FADH2; Prenol; Lumichrome; Reduced FMN; Dimethylbenzimidazole; 6,7-Dimethyl-8-(D-ribityl)lumazine; 5-Amino-6-(5'-phospho-D-ribitylamino)uracil; 5-Amino-6-(1-D-ribitylamino)uracil; 7-Hydroxy-6-methyl-8-ribityllumazine; L-3,4-Dihydroxybutan-2-one 4-phosphate; 2-Amino-5-formylamino-6-(5-phospho-D-ribosylamino)pyrimidin-4(3H)-one; 2,5-Diamino-6-(5-phospho-D-ribitylamino)pyrimidin-4(3H)-one; Dimethylallyl phosphate; Prenylated FMNH2

This pathway is Riboflavin metabolism - Nocardia arthritidis.
KEGG pathway nah00740
Class: Metabolism > Metabolism of cofactors and vitamins

Related pathways
- Pentose phosphate pathway; Pentose and glucuronate interconversions; Purine metabolism; Porphyrin metabolism; Terpenoid backbone biosynthesis
